Pathway: DNA replication - Pukyongia salina
KEGG pathway aue03030
Organism: Pukyongia salina (Prokaryotes > Bacteria > Bacteroidota > Pukyongia)
The steps and any description are KEGG's general ones. This genome's genes are matched to them by orthology.
Only part of this genome's gene assignments is listed here.
Class: Genetic Information Processing > Replication and repair

A complex network of interacting proteins and enzymes is required for DNA replication. Generally, DNA replication follows a multistep enzymatic pathway. At the DNA replication fork, a DNA helicase (DnaB or MCM complex) precedes the DNA synthetic machinery and unwinds the duplex parental DNA in cooperation with the SSB or RPA. On the leading strand, replication occurs continuously in a 5 to 3 direction, whereas on the lagging strand, DNA replication occurs discontinuously by synthesis and joining of short Okazaki fragments. In prokaryotes, the leading strand replication apparatus consists of a DNA polymerase (pol III core), a sliding clamp (beta), and a clamp loader (gamma delta complex). The DNA primase (DnaG) is needed to form RNA primers. Normally, during replication of the lagging-strand DNA template, an RNA primer is removed either by an RNase H or by the 5 to 3 exonuclease activity of DNA pol I, and the DNA ligase joins the Okazaki fragments. In eukaryotes, three DNA polymerases (alpha, delta, and epsilon) have been identified. DNA primase forms a permanent complex with DNA polymerase alpha. PCNA and RFC function as a clamp and a clamp loader. FEN 1 and RNase H1 remove the RNA from the Okazaki fragments and DNA ligase I joins the DNA.

Genes:
  dnaB (C5O00_10135): replicative DNA helicase [K02314; EC 5.6.2.3]
  dnaG (C5O00_08465): DNA primase [K02316; EC 2.7.7.101]
  C5O00_03765: DNA polymerase I [K02335; EC 2.7.7.7]
  dnaN (C5O00_11825): DNA polymerase III subunit beta [K02338; EC 2.7.7.7]
  holA (C5O00_10795): DNA polymerase III subunit delta [K02340; EC 2.7.7.7]
  C5O00_10475: exonuclease [K02342; EC 2.7.7.7]
  C5O00_12185: DNA polymerase III subunit gamma/tau [K02343; EC 2.7.7.7]
